Multi-process regulation > Programmed Cell Death (PCD) system > PCD suppressor protein kinase (ADI3)
Dioscorea dumetorum, MapMan bin assignment (PLAZA 5.0)

Identifier: 27.2.7
Parent bin: Multi-process regulation > Programmed Cell Death (PCD) system

Genes assigned to this bin (1):
- DDU643G0042
